Organism: Micromonas commoda
Source: MapMan bin assignment (PLAZA 5.0)

Genes assigned to this bin (1):
- MCO09G325

MapMan bin: Cell cycle organisation > DNA replication > elongation > DNA-tracking platform > sliding clamp protein (PCNA)
Identifier: 13.2.3.4.1
Parent bin: Cell cycle organisation > DNA replication > elongation > DNA-tracking platform
